Phosphatidylglycerol biosynthesis in Globisporangium ultimum DAOM BR144

Class: Phospholipid metabolism. Proteins placed by automatic annotation (unreviewed entries).

Sub-pathway: phosphatidylglycerol from CDP-diacylglycerol
Step 1 of 2: CDP-diacylglycerol--glycerol-3-phosphate 1-phosphatidyltransferase (EC 2.7.8.5). Genes: PYU1_G011979 (K3X456)
  a CDP-1,2-diacyl-sn-glycerol + sn-glycerol 3-phosphate = a 1,2-diacyl-sn-glycero-3-phospho-(1'-sn-glycero-3'-phosphate) + CMP + H(+) [RHEA:12593]
